Lipid metabolism > sphingolipid metabolism > complex sphingolipid biosynthesis > glycosylinositol phosphorylceramide (GIPC) biosynthesis > inositol phosphorylceramide glucuronosyltransferase (IPUT1)
Oryza sativa Japonica Group, MapMan bin assignment (MapMan store resource 541)

Identifier: 5.4.3.3.2
Parent bin: Lipid metabolism > sphingolipid metabolism > complex sphingolipid biosynthesis > glycosylinositol phosphorylceramide (GIPC) biosynthesis

Genes assigned to this bin (2):
- LOC4330028 (inositol phosphorylceramide glucuronosyltransferase 1)
- LOC4336409 (inositol phosphorylceramide glucuronosyltransferase 1)
